Protein modification > targeting peptide maturation > mitochondrion
Sorghum bicolor, MapMan bin assignment (PLAZA 5.0)

Identifier: 18.11.2
Parent bin: Protein modification > targeting peptide maturation
Child terms with annotated genes: Protein modification > targeting peptide maturation > mitochondrion > IMP inner mitochondrial membrane signal peptidase heterodimer (4); Protein modification > targeting peptide maturation > mitochondrion > MPP mitochondrial signal peptidase heterodimer (5); Protein modification > targeting peptide maturation > mitochondrion > preprotein processing peptidase (ICP55) (2); Protein modification > targeting peptide maturation > mitochondrion > mitochondrial intermediate peptidase (OCT1/MIP) (1); Protein modification > targeting peptide maturation > mitochondrion > preprotein processing peptidase (ATP23) (1); Protein modification > targeting peptide maturation > mitochondrion > targeting peptid degrading peptidase (PreP) (1)

Protein modification > targeting peptide maturation > mitochondrion > IMP inner mitochondrial membrane signal peptidase heterodimer (4):
- LOC110436301 (mitochondrial inner membrane protease subunit 2-like)
- LOC8066010 (mitochondrial inner membrane protease subunit 2)
- LOC8067474 (mitochondrial inner membrane protease subunit 1)
- LOC8068313 (mitochondrial inner membrane protease subunit 1)

Protein modification > targeting peptide maturation > mitochondrion > MPP mitochondrial signal peptidase heterodimer (5):
LOC8069779, LOC8054202, Sobic.003G440600, LOC8078733, Sobic.009G204601

Protein modification > targeting peptide maturation > mitochondrion > preprotein processing peptidase (ICP55) (2):
LOC8068079, LOC8073785

Protein modification > targeting peptide maturation > mitochondrion > mitochondrial intermediate peptidase (OCT1/MIP) (1):
- LOC8061641 (probable mitochondrial intermediate peptidase, mitochondrial)

Protein modification > targeting peptide maturation > mitochondrion > preprotein processing peptidase (ATP23) (1):
- LOC8060155 (mitochondrial inner membrane protease ATP23)

Protein modification > targeting peptide maturation > mitochondrion > targeting peptid degrading peptidase (PreP) (1):
- LOC8078909 (presequence protease 1, chloroplastic/mitochondrial)
